Organism: Selaginella moellendorffii. Proteins placed by automatic annotation (unreviewed entries).

Member: trehalose-phosphatase (EC 3.1.3.12). Genes: SELMODRAFT_104829 (D8RYS7), SELMODRAFT_105991 (D8S0Q9), SELMODRAFT_112955 (D8SBD6), SELMODRAFT_125379 (D8SUZ5)
  alpha,alpha-trehalose 6-phosphate + H2O = alpha,alpha-trehalose + phosphate [RHEA:23420]

Pathway: trehalose biosynthesis (glycan biosynthesis) in Selaginella moellendorffii.
